Pathway: Porphyrin metabolism - Catalinimonas niigatensis
KEGG pathway cnq00860
Organism: Catalinimonas niigatensis (Prokaryotes > Bacteria > Bacteroidota > Catalinimonas)
Projected from a reference pathway through KEGG orthologs, so not all of it need apply to this organism.
Only part of this genome's gene assignments is listed here.
Class: Metabolism > Metabolism of cofactors and vitamins

[Heme biosynthesis, plants and bacteria, glutamate => heme (module M00121, complete in this genome)]
1) L-Glutamate => L-Glutamyl-tRNA(Glu). tRNA(Glu) + L-Glutamate + ATP <=> L-Glutamyl-tRNA(Glu) + Diphosphate + AMP (R05578, EC 6.1.1.17). Catalysed by glutamyl-tRNA synthetase: gltX (PZB72_16145).
2) L-Glutamyl-tRNA(Glu) => (S)-4-Amino-5-oxopentanoate. L-Glutamyl-tRNA(Glu) + NADPH + H+ <=> (S)-4-Amino-5-oxopentanoate + tRNA(Glu) + NADP+ (R04109, EC 1.2.1.70). Catalysed by glutamyl-tRNA reductase: hemA (PZB72_07875).
3) (S)-4-Amino-5-oxopentanoate => 5-Aminolevulinate. 5-Aminolevulinate <=> (S)-4-Amino-5-oxopentanoate (R02272, EC 5.4.3.8). Catalysed by glutamate-1-semialdehyde 2,1-aminomutase: hemL (PZB72_08640).
4) 5-Aminolevulinate => Porphobilinogen. 2 5-Aminolevulinate <=> Porphobilinogen + 2 H2O (R00036, EC 4.2.1.24). Catalysed by porphobilinogen synthase: hemB (PZB72_26750).
5) Porphobilinogen => Hydroxymethylbilane. 4 Porphobilinogen + H2O <=> Hydroxymethylbilane + 4 Ammonia (R00084, EC 2.5.1.61). Catalysed by hydroxymethylbilane synthase: hemC (PZB72_07725).
6) Hydroxymethylbilane => Uroporphyrinogen III. Reaction R03165.
7) Uroporphyrinogen III => Coproporphyrinogen III. Uroporphyrinogen III <=> Coproporphyrinogen III + 4 CO2 (R03197, EC 4.1.1.37). Catalysed by uroporphyrinogen decarboxylase: hemE (PZB72_21535).
8) Coproporphyrinogen III => Protoporphyrinogen IX. Coproporphyrinogen III + Oxygen <=> Protoporphyrinogen IX + 2 CO2 + 2 H2O (R03220, EC 1.3.3.3). Catalysed by coproporphyrinogen III oxidase: hemF (PZB72_11895). Alternatively: Coproporphyrinogen III + 2 S-Adenosyl-L-methionine <=> Protoporphyrinogen IX + 2 CO2 + 2 L-Methionine + 2 5'-Deoxyadenosine (R06895, EC 1.3.98.3). Catalysed by oxygen-independent coproporphyrinogen III oxidase: hemN (PZB72_06825).
9) Protoporphyrinogen IX => Protoporphyrin. Protoporphyrinogen IX + 3 Oxygen <=> Protoporphyrin + 3 Hydrogen peroxide (R03222, EC 1.3.3.4). Catalysed by protoporphyrinogen/coproporphyrinogen III oxidase: hemG (PZB72_25985).
10) Protoporphyrin => Heme. Protoporphyrin + Fe2+ <=> Heme + 2 H+ (R00310, EC 4.98.1.1). Catalysed by protoporphyrin/coproporphyrin ferrochelatase: hemH (PZB72_14175).

[Heme biosynthesis, bacteria, glutamyl-tRNA => coproporphyrin III => heme (module M00926, partly present)]
1) L-Glutamyl-tRNA(Glu) => (S)-4-Amino-5-oxopentanoate. Reaction R04109 (hemA), as in step 2 of module M00121.
2) (S)-4-Amino-5-oxopentanoate => 5-Aminolevulinate. Reaction R02272 (hemL), as in step 3 of module M00121.
3) 5-Aminolevulinate => Porphobilinogen. Reaction R00036 (hemB), as in step 4 of module M00121.
4) Porphobilinogen => Hydroxymethylbilane. Reaction R00084 (hemC), as in step 5 of module M00121.
5) Hydroxymethylbilane => Uroporphyrinogen III. Reaction R03165.
6) Uroporphyrinogen III => Coproporphyrinogen III. Reaction R03197 (hemE), as in step 7 of module M00121.
7) Coproporphyrinogen III => Coproporphyrin III. Coproporphyrinogen III + 3 Oxygen <=> Coproporphyrin III + 3 Hydrogen peroxide (R04178, EC 1.3.3.15). Catalysed by protoporphyrinogen/coproporphyrinogen III oxidase: hemG.
8) Coproporphyrin III => Fe-coproporphyrin III. Fe-coproporphyrin III + 2 H+ <=> Coproporphyrin III + Fe2+ (R11329, EC 4.99.1.9). Catalysed by protoporphyrin/coproporphyrin ferrochelatase: hemH.
9) Fe-coproporphyrin III => Heme. Reaction R11522.

[Further reactions]
* Uroporphyrinogen III => Precorrin 2. 2 S-Adenosyl-L-methionine + Uroporphyrinogen III <=> 2 S-Adenosyl-L-homocysteine + Precorrin 2 (R03194, EC 2.1.1.107). Catalysed by uroporphyrin-III C-methyltransferase: cobA (PZB72_20255), cobA (PZB72_26555).
* Uroporphyrinogen I => Coproporphyrinogen I. Uroporphyrinogen I <=> Coproporphyrinogen I + 4 CO2 (R04972, EC 4.1.1.37). Catalysed by uroporphyrinogen decarboxylase: hemE.
* Bilirubin beta-diglucuronide => D-Urobilinogen. Bilirubin beta-diglucuronide + 2 H2O + 3 Reduced acceptor <=> D-Urobilinogen + 2 D-Glucuronate + 3 Acceptor (R04979, EC 3.2.1.31). Catalysed by beta-glucuronidase: uidA (PZB72_20980).
* Heme => Heme O. Heme + H2O + trans,trans-Farnesyl diphosphate <=> Heme O + Diphosphate (R07411, EC 2.5.1.141). Catalysed by heme o synthase: cyoE (PZB72_03790).

[Modules complete in this genome]
* Heme biosynthesis, plants and bacteria, glutamate => heme (M00121)
